MapMan bin: Solute transport > carrier-mediated transport > APC superfamily > NCS-1 family > nucleobase cation transporter (PLUTO)
Species: Erigeron canadensis
Database: MapMan bin assignment (PLAZA 5.0)
Identifier: 24.2.3.2.1
Parent bin: Solute transport > carrier-mediated transport > APC superfamily > NCS-1 family

Genes assigned to this bin (1):
- ECA238G3369
